# Linoleic acid metabolism - Volvox carteri f. nagariensis
KEGG pathway vcn00591
Organism: Volvox carteri f. nagariensis (Eukaryotes > Plants > Green algae > Chlorophyceae)
The steps and any description are KEGG's general ones. This genome's genes are matched to them by orthology.
Class: Metabolism > Lipid metabolism

Reactions
- Phosphatidylcholine => Linoleate. Phosphatidylcholine + H2O <=> 1-Acyl-sn-glycero-3-phosphocholine + Linoleate (R07064, EC 3.1.1.4). Catalysed by TAG lipase / steryl ester hydrolase / phospholipase A2 / LPA acyltransferase: VOLCADRAFT_117294.
- Linoleate => (9Z,11E)-(13S)-13-Hydroperoxyoctadeca-9,11-dienoic acid. Linoleate + Oxygen <=> (9Z,11E)-(13S)-13-Hydroperoxyoctadeca-9,11-dienoic acid (R03626, EC 1.13.11.12). Catalysed by lipoxygenase: VOLCADRAFT_105417.
- Linoleate => 9(S)-HPODE. Linoleate + Oxygen <=> 9(S)-HPODE (R07057, EC 1.13.11.58). Catalysed by linoleate 9S-lipoxygenase: VOLCADRAFT_105416, VOLCADRAFT_97557, VOLCADRAFT_97558.
